Pathway: Penicillin and cephalosporin biosynthesis - Acetobacter tropicalis
KEGG pathway ato00311
Organism: Acetobacter tropicalis (Prokaryotes > Bacteria > Alphaproteobacteria > Acetobacter)
Derived from the reference map by orthology, which does not show that the pathway is active here.
Class: Metabolism > Biosynthesis of other secondary metabolites

## Reactions
  Penicillin => 6-Aminopenicillanate. Penicillin + H2O <=> Carboxylate + 6-Aminopenicillanate (R02170, EC 3.5.1.11). Catalysed by penicillin G amidase: CIW82_06410.

## Other genes on the map
  CIW82_17330: class
